# beta-Lactam resistance - Cellulomonas fengjieae
KEGG pathway cfen01501
Organism: Cellulomonas fengjieae (Prokaryotes > Bacteria > Actinomycetota > Cellulomonas)
The steps and any description are KEGG's general ones. This genome's genes are matched to them by orthology.
Class: Human Diseases > Drug resistance: antimicrobial

Genes:
  KG102_18280: hypothetical protein [K01207; EC 3.2.1.52]
